# Ribosome biogenesis in eukaryotes - Simplicispira suum
KEGG pathway simp03008
Organism: Simplicispira suum (Prokaryotes > Bacteria > Betaproteobacteria > Simplicispira)
Derived from the reference map by orthology, which does not show that the pathway is active here.
Class: Genetic Information Processing > Translation

Genes:
* C6571_02935: ribonuclease III [K03685; EC 3.1.26.3]
* C6571_03175: oligoribonuclease [K13288; EC 3.1.-.-]
* C6571_08340: serine protein kinase RIO [K07178; EC 2.7.11.1]
